7,8-dihydroneopterin triphosphate biosynthesis in Tolypocladium capitatum

Class: Cofactor biosynthesis. Proteins placed by automatic annotation (unreviewed entries).

Other members. Genes: TCAP_00891 (A0A2K3QNS7)
